Lysine degradation in Cucumis sativus
Subsystem of Path2Models BMID000000142512, a genome-scale metabolic model of Cucumis sativus. It holds 16 reactions and 24 genes.
The model assigns no subsystems; reactions are grouped by the KEGG pathway of their KEGG reaction, so a group may be only a fragment of its pathway. Arrows are two-way because the pipeline did not curate directions.

1. (S)-3-Hydroxybutanoyl-CoA hydro-lyase (MNXR1863_i), EC 4.2.1.-, 4.2.1.116, 4.2.1.17, 4.2.1.55
   H2O + crotonoyl-CoA(4-) ⇌ (S)-3-hydroxybutanoyl-CoA(4-)  (intracellular)
   Genes: LOC101209359 or LOC101210295

2. (S)-3-Hydroxybutanoyl-CoA:NAD+ oxidoreductase (MNXR2899_i), EC 1.1.1.157, 1.1.1.211, 1.1.1.35
   H(+) + NADH(2-) + acetoacetyl-CoA(4-) ⇌ (S)-3-hydroxybutanoyl-CoA(4-) + NAD(+)  (intracellular)
   Genes: LOC101209359 or LOC101210295 or LOC101221475

3. N6-(L-1,3-Dicarboxypropyl)-L-lysine:NAD+ oxidoreductase (MNXR32776_i), EC 1.5.1.9
   H2O + L-saccharopine + NAD(+) ⇌ H(+) + NADH(2-) + allysine zwitterion + L-glutamate  (intracellular)
   Genes: LOC101214976

4. L-2-Aminoadipate-6-semialdehyde:NAD+ 6-oxidoreductase (MNXR321_i), EC 1.2.1.-, 1.2.1.31
   H2O + allysine zwitterion + NAD(+) ⇌ 2 H(+) + NADH(2-) + L-2-aminoadipate  (intracellular)
   Genes: LOC101205436

5. L-2-Aminoadipate-6-semialdehyde:NADP+ 6-oxidoreductase (MNXR5503_i), EC 1.2.1.31
   H2O + allysine zwitterion + NADP(+) ⇌ 2 H(+) + L-2-aminoadipate + NADPH  (intracellular)
   Genes: LOC101205436

6. 4-Trimethylammoniobutanal:NAD+ 1-oxidoreductase (MNXR6959_i), EC 1.2.1.3, 1.2.1.47
   H2O + NAD(+) + 4-trimethylammoniobutanal ⇌ 2 H(+) + NADH(2-) + 4-(trimethylammonio)butanoate  (intracellular)
   Genes: LOC101205436 or LOC101209430 or LOC101219329 or LOC101221321 or 101224178 or 101224400

7. Butanoyl-CoA:(acceptor) 2,3-oxidoreductase (MNXR410_i), EC 1.3.1.44, 1.3.8.1, 1.3.99.2
   H(+) + NADH(2-) + crotonoyl-CoA(4-) ⇌ butanoyl-CoA + NAD(+)  (intracellular)
   Genes: LOC101209181 or LOC101218159 or LOC101220632 or LOC101222521

8. N6-(L-1,3-Dicarboxypropyl)-L-lysine:NAD+ oxidoreductase (L-lysine-forming) (MNXR4761_i), EC 1.5.1.7
   H2O + L-saccharopine + NAD(+) ⇌ H(+) + NADH(2-) + 2-oxoglutarate + L-lysinium(1+)  (intracellular)
   Genes: LOC101214976

9. N6-(L-1,3-Dicarboxypropyl)-L-lysine:NADP+ oxidoreductase (L-lysine-forming) (MNXR4762_i), EC 1.5.1.7, 1.5.1.8
   H2O + L-saccharopine + NADP(+) ⇌ H(+) + 2-oxoglutarate + NADPH + L-lysinium(1+)  (intracellular)
   Genes: LOC101214976

10. N6-(L-1,3-Dicarboxypropyl)-L-lysine:NADP+ oxidoreductase (MNXR32358_i), EC 1.5.1.10, 1.5.1.9
   H2O + L-saccharopine + NADP(+) ⇌ H(+) + allysine zwitterion + NADPH + L-glutamate  (intracellular)
   Genes: LOC101214976

11. Acetyl-CoA:acetyl-CoA C-acetyltransferase (MNXR341_i), EC 2.3.1.16, 2.3.1.9
   CoA + acetoacetyl-CoA(4-) ⇌ 2 acetyl-CoA(4-)  (intracellular)
   Genes: LOC101212707 or LOC101214645

12. S-adenosyl-L-methionine:cytochrome-c-L-lysine N6-methyltransferase (MNXR3350_i), EC 2.1.1.43, 2.1.1.59, 2.1.1.60
   S-adenosyl-L-homocysteine + Protein N6,N6,N6-trimethyl-L-lysine ⇌ S-adenosyl-L-methionine + protein N6,N6-dimethyl-L-lysine  (intracellular)
   Genes: LOC101204477 or LOC101212973 or LOC101216641 or LOC101218938 or LOC101222210

13. S-adenosyl-L-methionine:cytochrome-c-L-lysine N6-methyltransferase (MNXR59727_i), EC 2.1.1.43, 2.1.1.59, 2.1.1.60
   S-adenosyl-L-homocysteine + protein N6,N6-dimethyl-L-lysine ⇌ S-adenosyl-L-methionine + Protein N6-methyl-L-lysine  (intracellular)
   Genes: LOC101204477 or LOC101212973 or LOC101216641 or LOC101218938 or LOC101222210

14. R03875 (MNXR59554_i), EC 2.1.1.43, 2.1.1.59, 2.1.1.60
   H(+) + S-adenosyl-L-homocysteine + Protein N6-methyl-L-lysine ⇌ S-adenosyl-L-methionine + Protein lysine  (intracellular)
   Genes: LOC101204477 or LOC101212973 or LOC101216641 or LOC101218938 or LOC101222210

15. 2-Oxoadipate:lipoamde 2-oxidoreductase(decarboxylating and acceptor-succinylating) (MNXR48472_i), EC 1.2.4.2
   2 H(+) + 2-oxoadipate(2-) + Enzyme N6-(lipoyl)lysine ⇌ CO(2) + [Dihydrolipoyllysine-residue succinyltransferase] S-glutaryldihydrolipoyllysine  (intracellular)
   Genes: LOC101222022 or 101223766

16. Glutaryl-CoA:dihydrolipoamide S-succinyltransferase (MNXR15077_i), EC 2.3.1.61
   dihydrolipoylprotein + glutaryl-CoA(5-) ⇌ CoA + [Dihydrolipoyllysine-residue succinyltransferase] S-glutaryldihydrolipoyllysine  (intracellular)
   Genes: LOC101204042